Organism: Kiritimatiella glycovorans L21-Fru-AB, genome GCF_001017655.1 (Other_Bacteria); 11 of 15 orthologous groups of one pathway present.

- AccA, Acetyl-CoA carboxylase alpha subunit (COG0825; EC 6.4.1.2): L21SP4_RS05035 (WP_052881638.1, 326 aa)
  hydrogencarbonate + acetyl-CoA + ATP = malonyl-CoA + ADP + phosphate + H(+)
- AccB, Biotin carboxyl carrier protein (COG0511): L21SP4_RS03965 (WP_052882954.1, 153 aa), L21SP4_RS13215 (WP_052881455.1, 601 aa)
- AccD, Acetyl-CoA carboxylase beta subunit (COG0777; EC 6.4.1.2): L21SP4_RS05495 (WP_052881715.1, 280 aa)
  hydrogencarbonate + acetyl-CoA + ATP = malonyl-CoA + ADP + phosphate + H(+)
- FabD, Malonyl CoA-acyl carrier protein transacylase (COG0331; EC 2.3.1.39): L21SP4_RS01170 (WP_052880946.1, 307 aa)
  holo-[ACP] + malonyl-CoA = malonyl-[ACP] + CoA
- FabH, 3-oxoacyl-[acyl-carrier-protein] synthase III (COG0332; EC 2.3.1.41;EC 2.3.1.180): L21SP4_RS01165 (WP_052880945.1, 340 aa), L21SP4_RS09190 (WP_052882377.1, 355 aa), L21SP4_RS12115 (WP_052882899.1, 1113 aa)
  a fatty acyl-[ACP] + malonyl-[ACP] + H(+) = a 3-oxoacyl-[ACP] + holo-[ACP] + CO2; malonyl-[ACP] + acetyl-CoA + H(+) = 3-oxobutanoyl-[ACP] + CO2 + CoA
- FabG, 3-oxoacyl-[acyl-carrier-protein] reductase (COG1028; EC 1.1.1.100): L21SP4_RS01175 (WP_052880947.1, 247 aa), L21SP4_RS03160 (WP_052881299.1, 271 aa), L21SP4_RS04200 (WP_052881487.1, 239 aa), L21SP4_RS06285 (WP_052881860.1, 267 aa), L21SP4_RS07185 (WP_052882017.1, 242 aa), L21SP4_RS09775 (WP_052882485.1, 275 aa), L21SP4_RS11850 (WP_052882849.1, 266 aa)
  a (3R)-hydroxyacyl-[ACP] + NADP(+) = a 3-oxoacyl-[ACP] + NADPH + H(+)
- FabA, 3-hydroxymyristoyl/3-hydroxydecanoyl-[acyl carrier protein] dehydratase (COG0764; EC 4.2.1.59): L21SP4_RS04345 (WP_082116770.1, 143 aa)
  a (3R)-hydroxyacyl-[ACP] = a (2E)-enoyl-[ACP] + H2O
- FabI, Enoyl-[acyl-carrier-protein] reductase (COG0623; EC 1.3.1.9): L21SP4_RS02940 (WP_052881258.1, 277 aa)
  a 2,3-saturated acyl-[ACP] + NAD(+) = a (2E)-enoyl-[ACP] + NADH + H(+)
- FabB, 3-oxoacyl-[acyl-carrier-protein] synthase (COG0304; EC 2.3.1.41): L21SP4_RS01185 (WP_052880949.1, 414 aa), L21SP4_RS10305 (WP_052882575.1, 415 aa)
  a fatty acyl-[ACP] + malonyl-[ACP] + H(+) = a 3-oxoacyl-[ACP] + holo-[ACP] + CO2
- CaiA, Acyl-CoA dehydrogenase (COG1960; EC 1.3.99.-): L21SP4_RS02105 (WP_269464909.1, 387 aa)
- AcpP, Acyl carrier protein (COG0236): L21SP4_RS01180 (WP_052880948.1, 80 aa)
Not found in this genome: AccC (COG0439), PaaJ (COG0183), FadB (COG1250), CaiD (COG1024)

Pathway or system: Fatty acids biosynthesis.
